GMP biosynthesis in Pseudomonas simiae

Class: Purine metabolism. Proteins placed by automatic annotation (unreviewed entries).

Sub-pathway: GMP from XMP (L-Gln route)
Step 1 of 1: GMP synthase (glutamine-hydrolyzing) (EC 6.3.5.2). Genes: guaA (PS417_23070, A0A1N7UMZ6)
  XMP + L-glutamine + ATP + H2O = GMP + L-glutamate + AMP + diphosphate + 2 H(+) [RHEA:11680]
